A KEGG organism pathway
Organism: Nocardia vulneris (Prokaryotes > Bacteria > Actinomycetota > Nocardia)
Projected from a reference pathway through KEGG orthologs, so not all of it need apply to this organism.
Only part of this genome's gene assignments is listed here.

Reactions
  (2E)-5-Methylhexa-2,4-dienoyl-CoA => 3-Hydroxy-5-methylhex-4-enoyl-CoA. (2E)-5-Methylhexa-2,4-dienoyl-CoA + H2O <=> 3-Hydroxy-5-methylhex-4-enoyl-CoA (R08093, EC 4.2.1.17). Catalysed by enoyl-CoA hydratase: V7968_37235; 3-hydroxyacyl-CoA dehydrogenase / enoyl-CoA hydratase / 3-hydroxybutyryl-CoA epimerase: V7968_08830, V7968_11395.
  3-Hydroxy-5-methylhex-4-enoyl-CoA => 5-Methyl-3-oxo-4-hexenoyl-CoA. 3-Hydroxy-5-methylhex-4-enoyl-CoA + NAD+ <=> 5-Methyl-3-oxo-4-hexenoyl-CoA + NADH + H+ (R08094, EC 1.1.1.35). Catalysed by 3-hydroxyacyl-CoA dehydrogenase / enoyl-CoA hydratase / 3-hydroxybutyryl-CoA epimerase: V7968_08830, V7968_11395.
  cis-2-Methyl-5-isopropylhexa-2,5-dienoyl-CoA => 3-Hydroxy-2,6-dimethyl-5-methylene-heptanoyl-CoA. cis-2-Methyl-5-isopropylhexa-2,5-dienoyl-CoA + H2O <=> 3-Hydroxy-2,6-dimethyl-5-methylene-heptanoyl-CoA (R06411, EC 4.2.1.17). Catalysed by enoyl-CoA hydratase: V7968_37235; 3-hydroxyacyl-CoA dehydrogenase / enoyl-CoA hydratase / 3-hydroxybutyryl-CoA epimerase: V7968_08830, V7968_11395.
  trans-2-Methyl-5-isopropylhexa-2,5-dienoyl-CoA => 3-Hydroxy-2,6-dimethyl-5-methylene-heptanoyl-CoA. trans-2-Methyl-5-isopropylhexa-2,5-dienoyl-CoA + H2O <=> 3-Hydroxy-2,6-dimethyl-5-methylene-heptanoyl-CoA (R06412, EC 4.2.1.17). Catalysed by enoyl-CoA hydratase: V7968_37235; 3-hydroxyacyl-CoA dehydrogenase / enoyl-CoA hydratase / 3-hydroxybutyryl-CoA epimerase: V7968_08830, V7968_11395.
  Links (R)-(+)-Citronellal and Citronellate. (R)-(+)-Citronellal + NAD+ + H2O <=> Citronellate + NADH + H+ (R08087, EC 1.2.1.-). Catalysed by citronellol/citronellal dehydrogenase: V7968_08310.
  Links (S)-(-)-Citronellal and Citronellate. (S)-(-)-Citronellal + NAD+ + H2O <=> Citronellate + NADH + H+ (R08096, EC 1.2.1.-). Catalysed by citronellol/citronellal dehydrogenase: V7968_08310.
  Links beta-Citronellol and (R)-(+)-Citronellal. beta-Citronellol + NAD+ <=> (R)-(+)-Citronellal + NADH + H+ (R10125, EC 1.1.1.-). Catalysed by citronellol/citronellal dehydrogenase: V7968_08310.
  Links (-)-Citronellol and (S)-(-)-Citronellal. (-)-Citronellol + NAD+ <=> (S)-(-)-Citronellal + NADH + H+ (R10126, EC 1.1.1.-). Catalysed by citronellol/citronellal dehydrogenase: V7968_08310.

The pathway described above: Pinene, camphor and geraniol degradation - Nocardia vulneris
KEGG pathway nvu00907
Class: Metabolism > Metabolism of terpenoids and polyketides
